# Alanine, aspartate and glutamate metabolism - Rhizobium lentis
KEGG pathway rln00250
Organism: Rhizobium lentis (Prokaryotes > Bacteria > Alphaproteobacteria > Rhizobium)
The steps and any description are KEGG's general ones. This genome's genes are matched to them by orthology.
Class: Metabolism > Amino acid metabolism

## GABA (gamma-Aminobutyrate) shunt (module M00027, partly present)
Step 1: L-Glutamate => 4-Aminobutanoate. Reaction R00261. No gene is listed for this step.
Step 2: 4-Aminobutanoate <=> Succinate semialdehyde. 4-Aminobutanoate + 2-Oxoglutarate <=> Succinate semialdehyde + L-Glutamate (R01648, EC 2.6.1.19). Catalysed by 4-aminobutyrate aminotransferase: J0663_09135.
Step 3: Succinate semialdehyde => Succinate. Succinate semialdehyde + NAD+ + H2O <=> Succinate + NADH + H+ (R00713, EC 1.2.1.16). Catalysed by succinate-semialdehyde dehydrogenase / glutarate-semialdehyde dehydrogenase: J0663_09130, J0663_23560, J0663_23670, J0663_28355, J0663_30765. Alternatively: Succinate semialdehyde + NADP+ + H2O <=> Succinate + NADPH + H+ (R00714, EC 1.2.1.16, 1.2.1.79). Catalysed by succinate-semialdehyde dehydrogenase / glutarate-semialdehyde dehydrogenase: J0663_09130, J0663_23560, J0663_23670, J0663_28355, J0663_30765.

## Further reactions
  L-Glutamate <=> Ammonia + 2-Oxoglutarate. L-Glutamate + NAD+ + H2O <=> 2-Oxoglutarate + Ammonia + NADH + H+ (R00243, EC 1.4.1.2). Catalysed by glutamate dehydrogenase: J0663_08550.
  L-Glutamate <=> Ammonia + 2-Oxoglutarate. L-Glutamate + NADP+ + H2O <=> 2-Oxoglutarate + Ammonia + NADPH + H+ (R00248, EC 1.4.1.13). Catalysed by glutamate synthase (NADPH) large chain: gltB (J0663_05720); glutamate synthase (NADPH) small chain: J0663_05715.
  L-Glutamine + 2-Oxoglutarate => L-Glutamate. 2 L-Glutamate + NADP+ <=> L-Glutamine + 2-Oxoglutarate + NADPH + H+ (R00114, EC 1.4.1.13). Catalysed by glutamate synthase (NADPH) large chain: gltB; glutamate synthase (NADPH) small chain: J0663_05715.
  L-Glutamate => L-Glutamine. ATP + L-Glutamate + Ammonia <=> ADP + Orthophosphate + L-Glutamine (R00253, EC 6.3.1.2). Catalysed by glutamine synthetase: J0663_01965, J0663_03030, J0663_12330, J0663_15400, glnA (J0663_19915), glnT (J0663_26870).
  L-Glutamine => Ammonia + L-Glutamate. L-Glutamine + H2O <=> L-Glutamate + Ammonia (R00256, EC 3.5.1.2, 6.3.5.5). Catalysed by glutaminase: J0663_21070; carbamoyl-phosphate synthase large subunit: carB (J0663_02370); carbamoyl-phosphate synthase small subunit: carA (J0663_02320); phosphoribosylformylglycinamidine synthase subunit PurQ / glutaminase: purQ (J0663_20920).
  L-Glutamine => Carbamoyl phosphate. 2 ATP + L-Glutamine + HCO3- + H2O <=> 2 ADP + Orthophosphate + L-Glutamate + Carbamoyl phosphate (R00575, EC 6.3.5.5). Catalysed by carbamoyl-phosphate synthase large subunit: carB; carbamoyl-phosphate synthase small subunit: carA.
  L-Glutamine => D-Glucosamine 6-phosphate. L-Glutamine + D-Fructose 6-phosphate <=> L-Glutamate + D-Glucosamine 6-phosphate (R00768, EC 2.6.1.16). Catalysed by glutamine---fructose-6-phosphate transaminase (isomerizing): J0663_08195, glmS (J0663_19860), glmS (J0663_30505).
  L-Glutamine => 5-Phosphoribosylamine. 5-Phosphoribosylamine + Diphosphate + L-Glutamate <=> L-Glutamine + 5-Phospho-alpha-D-ribose 1-diphosphate + H2O (R01072, EC 2.4.2.14). Catalysed by amidophosphoribosyltransferase: J0663_16075.
  (S)-1-Pyrroline-5-carboxylate <=> L-Glutamate. (S)-1-Pyrroline-5-carboxylate + NAD+ + 2 H2O <=> L-Glutamate + NADH + H+ (R00707, EC 1.2.1.88). Catalysed by RHH-type transcriptional regulator, proline utilization regulon repressor / proline dehydrogenase / delta 1-pyrroline-5-carboxylate dehydrogenase: putA (J0663_23775).
  (S)-1-Pyrroline-5-carboxylate <=> L-Glutamate. (S)-1-Pyrroline-5-carboxylate + NADP+ + 2 H2O <=> L-Glutamate + NADPH + H+ (R00708, EC 1.2.1.88). Catalysed by RHH-type transcriptional regulator, proline utilization regulon repressor / proline dehydrogenase / delta 1-pyrroline-5-carboxylate dehydrogenase: putA.
  Pyruvate => L-Alanine. L-Alanine + NAD+ + H2O <=> Pyruvate + Ammonia + NADH + H+ (R00396, EC 1.4.1.1). Catalysed by alanine dehydrogenase: ald (J0663_17810).
  L-Aspartate <=> Oxaloacetate. L-Aspartate + 2-Oxoglutarate <=> Oxaloacetate + L-Glutamate (R00355, EC 2.6.1.1). Catalysed by aspartate aminotransferase: J0663_02495, J0663_29465.
  L-Aspartate => Oxaloacetate. L-Aspartate + H2O + Oxygen <=> Oxaloacetate + Ammonia + Hydrogen peroxide (R00357, EC 1.4.3.16). Catalysed by L-aspartate oxidase: J0663_26765.
  L-Aspartate => Fumarate. L-Aspartate <=> Fumarate + Ammonia (R00490, EC 4.3.1.1). Catalysed by aspartate ammonia-lyase: aspA (J0663_27235).
  L-Aspartate <=> D-Aspartate (R00491, EC 5.1.1.13). Catalysed by aspartate racemase: J0663_01300.
  L-Aspartate <=> L-Asparagine. ATP + L-Aspartate + L-Glutamine + H2O <=> AMP + Diphosphate + L-Asparagine + L-Glutamate (R00578, EC 6.3.5.4). Catalysed by asparagine synthase (glutamine-hydrolysing): J0663_30445.
  L-Aspartate => N6-(1,2-Dicarboxyethyl)-AMP. GTP + IMP + L-Aspartate <=> GDP + Orthophosphate + N6-(1,2-Dicarboxyethyl)-AMP (R01135, EC 6.3.4.4). Catalysed by adenylosuccinate synthase: J0663_04445.
  N6-(1,2-Dicarboxyethyl)-AMP => Fumarate. N6-(1,2-Dicarboxyethyl)-AMP <=> Fumarate + AMP (R01083, EC 4.3.2.2). Catalysed by adenylosuccinate lyase: J0663_20880.
  L-Aspartate => N-Carbamoyl-L-aspartate. Carbamoyl phosphate + L-Aspartate <=> Orthophosphate + N-Carbamoyl-L-aspartate (R01397, EC 2.1.3.2). Catalysed by aspartate carbamoyltransferase catalytic subunit: J0663_17140.
  L-Aspartate => N-(L-Arginino)succinate. ATP + L-Citrulline + L-Aspartate <=> AMP + Diphosphate + N-(L-Arginino)succinate (R01954, EC 6.3.4.5). Catalysed by argininosuccinate synthase: J0663_00435, J0663_07570.
  N-(L-Arginino)succinate => Fumarate. N-(L-Arginino)succinate <=> Fumarate + L-Arginine (R01086, EC 4.3.2.1). Catalysed by argininosuccinate lyase: argH (J0663_06905).
